# Bacterial secretion system - Halodesulfurarchaeum formicicum HTSR1
KEGG pathway halh03070
Organism: Halodesulfurarchaeum formicicum HTSR1 (Prokaryotes > Archaea > Methanobacteriota > Halodesulfurarchaeum)
Projected from a reference pathway through KEGG orthologs, so not all of it need apply to this organism.
Class: Environmental Information Processing > Membrane transport

Gram-negative bacteria secrete a wide range of proteins whose functions include biogenesis of organelles, such as pilli and flagella, nutrient acquisition, virulence, and efflux of drugs and other toxins. Six distinct secretion systems have been shown to mediate protein export through the inner and outer membranes of Gram-negative bacteria. These pathways are highly conserved throughout the Gram-negative bacterial species. In Gram-positive bacteria, secreted proteins are commonly translocated across the single membrane by the Sec pathway or the two-arginine (Tat) pathway.

Genes:
- HTSR_0142: preprotein translocase subunit SecD [K03072]
- HTSR_0141: preprotein translocase subunit SecF [K03074]
- secY (HTSR_0354): preprotein translocase subunit SecY [K03076]
- ftsY (HTSR_2036): signal recognition particle-docking protein FtsY [K03110]
- HTSR_2039: signal recognition particle protein Srp54 [K03106; EC 3.6.5.4]
- HTSR_0805: twin-arginine translocation protein, TatA/E family subunit [K03116]
- HTSR_1990: preprotein translocase subunit TatC [K03118]
- HTSR_1991: preprotein translocase subunit TatC [K03118]
